Organism: Cucumis sativus. Proteins placed by automatic annotation (unreviewed entries).

Member: ribonucleoside-diphosphate reductase (EC 1.17.4.1). Genes: Csa_6G486750 (A0A0A0KJ45)
  a 2'-deoxyribonucleoside 5'-diphosphate + [thioredoxin]-disulfide + H2O = a ribonucleoside 5'-diphosphate + [thioredoxin]-dithiol [RHEA:23252]

Pathway: DNA replication (genetic information processing) in Cucumis sativus.
